A KEGG organism pathway
Organism: Otolemur garnettii (small-eared galago) (Eukaryotes > Animals > Mammals > Primates)
Derived from the reference map by orthology, which does not show that the pathway is active here.

Interactions and regulation (reference wiring, genes placed by orthology):
- Key: -> activation, -| inhibition, => induced expression, =| repressed expression, --- binding, -+- dissociation, ..> indirect effect, -/- lost interaction, ... state change.
- LYN phosphorylates CD79A, CD79B, BTK, SYK and CD19
- LYN -> DAPP1 (phosphorylation)
- LYN -> BANK1
- SYK phosphorylates BLNK and PLCG2
- SYK -> PIK3AP1 (phosphorylation)
- BLNK --- BTK; GRB2
- BTK phosphorylates PLCG2
- PLCG2 --- BLNK
- PLCG2 is linked to RASGRP3 and PRKCB via Diacylglycerol
- PLCG2 -> D-myo-Inositol 1,4,5-trisphosphate
- PRKCB -> CARD11 (phosphorylation)
- RASGRP3 -> HRAS/KRAS/NRAS
- HRAS/KRAS/NRAS ..> FOS/JUN
- HRAS/KRAS/NRAS -> RAF1
- RAF1 -> MAP2K1/MAP2K2 (phosphorylation)
- MAP2K1/MAP2K2 -> MAPK1/MAPK3 (phosphorylation)
- MAPK1/MAPK3 -> FOS/JUN (phosphorylation)
- GRB2 --- SOS2/SOS1
- SOS2/SOS1 -> RASGRP3
- PIK3AP1 --- PIK3CB group (PIK3CB, PIK3CD, PIK3CA, PIK3R1, PIK3R3, PIK3R2)
- PIK3CB group is linked to AKT1/AKT3/AKT2 via Phosphatidylinositol-3,4,5-trisphosphate
- AKT1/AKT3/AKT2 -| GSK3B (phosphorylation)
- AKT1/AKT3/AKT2 phosphorylates the complex of IKBKB + IKBKG + CHUK
- DAPP1 -> RAC1/RAC2/RAC3
- BANK1 --- PLCG2
- CD19 -> PIK3CB group; VAV1/VAV2/VAV3
- PTPN6 --- 100944485 [LILR] group (100944485 [LILR], 100944803 [LILR], 100960542 [LILR], 100963690 [LILR], 100964637 [LILR], 105886343 [LILR], 105886346 [LILR], 105886354 [LILR], 105886355 [LILR]); CD22; CD72
- PTPN6 -| BTK; SYK (dephosphorylation)
- BLK --- BANK1
- BLK -> PLCG2 (phosphorylation)
- VAV1/VAV2/VAV3 --- BLNK
- VAV1/VAV2/VAV3 -> RAC1/RAC2/RAC3
- Calcium cation -> PPP3CB group (PPP3CB, PPP3CA, PPP3CC, PPP3R2, PPP3R1)
- PPP3CB group dephosphorylates NFATC2/NFATC1/NFATC3
- INPP5D/INPPL1 --- FCGR2B
- INPP5D/INPPL1 -| Phosphatidylinositol-3,4,5-trisphosphate (dephosphorylation)
- the complex of MALT1 + BCL10 + CARD11 -> IKBKG (ubiquitination)
- IKBKB phosphorylates NFKBIB/NFKBIA/NFKBIE
- NFKBIB/NFKBIA/NFKBIE -+- NFKB1/RELA

Genes:
- NFATC1 (100940498): nuclear factor of activated T-cells, cytoplasmic 1 isoform X1 [K04446]
- RAF1 (100941062): RAF proto-oncogene serine/threonine-protein kinase isoform X1 [K04366; EC 2.7.11.1]
- BLNK (100941745): B-cell linker protein [K07371]
- CD79B (100942272): B-cell antigen receptor complex-associated protein beta chain [K06507]
- CD79A (100942344): B-cell antigen receptor complex-associated protein alpha chain [K06506]
- CD72 (100942449): B-cell differentiation antigen CD72 isoform X1 [K06504]
- NFKBIB (100942572): NF-kappa-B inhibitor beta [K02581]
- SOS2 (100943020): son of sevenless homolog 2 [K03099]
- PRKCB (100943579): protein kinase C beta type isoform X2 [K19662; EC 2.7.11.13]
- INPPL1 (100943689): phosphatidylinositol 3,4,5-trisphosphate 5-phosphatase 2 [K15909; EC 3.1.3.86]
- CD22 (100944429): B-cell receptor CD22 isoform X2 [K06467]
- 100944485: leukocyte immunoglobulin-like receptor subfamily A member 5 isoform X1 [K06512]
- 100944803: LOW QUALITY PROTEIN: leukocyte immunoglobulin-like receptor subfamily A member 6 [K06512]
- PPP3CB (100945846): serine/threonine-protein phosphatase 2B catalytic subunit beta isoform isoform X2 [K04348; EC 3.1.3.16]
- AKT1 (100945977): RAC-alpha serine/threonine-protein kinase [K04456; EC 2.7.11.1]
- IKBKB (100946157): inhibitor of nuclear factor kappa-B kinase subunit beta [K07209; EC 2.7.11.10]
- PTPN6 (100946957): tyrosine-protein phosphatase non-receptor type 6 isoform X1 [K05697; EC 3.1.3.48]
- PIK3CB (100947138): phosphatidylinositol 4,5-bisphosphate 3-kinase catalytic subunit beta isoform [K00922; EC 2.7.1.153]
- VAV1 (100947275): proto-oncogene vav isoform X1 [K05730]
- NFKBIA (100947991): NF-kappa-B inhibitor alpha [K04734]
- RAC3 (100948274): ras-related C3 botulinum toxin substrate 3 [K07861]
- GRB2 (100948701): growth factor receptor-bound protein 2 [K04364]
- PLCG2 (100948829): 1-phosphatidylinositol 4,5-bisphosphate phosphodiesterase gamma-2 [K05859; EC 3.1.4.11]
- CHUK (100949554): inhibitor of nuclear factor kappa-B kinase subunit alpha isoform X1 [K04467; EC 2.7.11.10]
- NRAS (100949583): GTPase NRas isoform X1 [K07828]
- PIK3R1 (100949858): phosphatidylinositol 3-kinase regulatory subunit alpha isoform X1 [K02649]
- SYK (100949905): tyrosine-protein kinase SYK isoform X1 [K05855; EC 2.7.10.2]
- VAV2 (100950628): guanine nucleotide exchange factor VAV2 isoform X1 [K05730]
- LYN (100951050): tyrosine-protein kinase Lyn isoform X1 [K05854; EC 2.7.10.2]
- NFKB1 (100951061): nuclear factor NF-kappa-B p105 subunit isoform X1 [K02580]
- RAC1 (100951369): ras-related C3 botulinum toxin substrate 1 [K04392]
- MAPK1 (100951533): mitogen-activated protein kinase 1 [K04371; EC 2.7.11.24]
- HRAS (100951644): GTPase HRas isoform X1 [K02833]
- MALT1 (100952173): mucosa-associated lymphoid tissue lymphoma translocation protein 1 [K07369; EC 3.4.22.-]
- PIK3R3 (100952580): phosphatidylinositol 3-kinase regulatory subunit gamma isoform X2 [K02649]
- GSK3B (100952751): glycogen synthase kinase-3 beta [K03083; EC 2.7.11.26]
- KRAS (100953050): GTPase KRas isoform X3 [K07827]
- PIK3CD (100953367): phosphatidylinositol 4,5-bisphosphate 3-kinase catalytic subunit delta isoform [K00922; EC 2.7.1.153]
- BLK (100953369): tyrosine-protein kinase Blk [K08890; EC 2.7.10.2]
- FOS (100953435): proto-oncogene c-Fos [K04379]
- PIK3CA (100954109): phosphatidylinositol 4,5-bisphosphate 3-kinase catalytic subunit alpha isoform [K00922; EC 2.7.1.153]
- BCL10 (100954988): B-cell lymphoma/leukemia 10 [K07368]
- RASGRP3 (100955151): ras guanyl-releasing protein 3 [K12362]
- NFATC2 (100955220): nuclear factor of activated T-cells, cytoplasmic 2 isoform X2 [K17332]
- AKT3 (100955276): RAC-gamma serine/threonine-protein kinase [K04456; EC 2.7.11.1]
- BTK (100956054): tyrosine-protein kinase BTK [K07370; EC 2.7.10.2]
- MAP2K2 (100956072): dual specificity mitogen-activated protein kinase kinase 2 isoform X2 [K04369; EC 2.7.12.2]
- CARD11 (100956091): caspase recruitment domain-containing protein 11 [K07367]
- PIK3R2 (100956838): phosphatidylinositol 3-kinase regulatory subunit beta isoform X1 [K02649]
- RAC2 (100957182): ras-related C3 botulinum toxin substrate 2 [K07860]
- MAPK3 (100957343): mitogen-activated protein kinase 3 [K04371; EC 2.7.11.24]
- CD19 (100957344): B-lymphocyte antigen CD19 isoform X2 [K06465]
- CD81 (100957663): CD81 antigen [K06508]
- INPP5D (100957700): phosphatidylinositol 3,4,5-trisphosphate 5-phosphatase 1 [K03084; EC 3.1.3.86]
- RELA (100957990): transcription factor p65 isoform X3 [K04735]
- SOS1 (100958517): son of sevenless homolog 1 isoform X1 [K03099]
- IKBKG (100958883): NF-kappa-B essential modulator isoform X1 [K07210]
- FCGR2B (100958885): low affinity immunoglobulin gamma Fc region receptor II-b [K12560]
- DAPP1 (100959258): dual adapter for phosphotyrosine and 3-phosphotyrosine and 3-phosphoinositide [K12229]
- AKT2 (100959825): RAC-beta serine/threonine-protein kinase isoform X1 [K04456; EC 2.7.11.1]
- MAP2K1 (100959926): dual specificity mitogen-activated protein kinase kinase 1 [K04368; EC 2.7.12.2]
- 100960542: leukocyte immunoglobulin-like receptor subfamily A member 4 [K06512]
- PPP3CA (100961025): serine/threonine-protein phosphatase 2B catalytic subunit alpha isoform [K04348; EC 3.1.3.16]
- NFKBIE (100961213): LOW QUALITY PROTEIN: NF-kappa-B inhibitor epsilon [K05872]
- BANK1 (100961663): B-cell scaffold protein with ankyrin repeats [K26239]
- PPP3CC (100961754): serine/threonine-protein phosphatase 2B catalytic subunit gamma isoform isoform X1 [K04348; EC 3.1.3.16]
- PIK3AP1 (100962354): phosphoinositide 3-kinase adapter protein 1 [K12230]
- VAV3 (100963265): guanine nucleotide exchange factor VAV3 [K05730]
- 100963690: LOW QUALITY PROTEIN: leukocyte immunoglobulin-like receptor subfamily A member 6 [K06512]
- 100964637: leukocyte immunoglobulin-like receptor subfamily A member 6 [K06512]
- JUN (100965098): transcription factor AP-1 [K04448]
- NFATC3 (100966615): nuclear factor of activated T-cells, cytoplasmic 3 [K17333]
- 105886343: leukocyte immunoglobulin-like receptor subfamily A member 5 [K06512]
- 105886346: leukocyte immunoglobulin-like receptor subfamily B member 3 isoform X1 [K06512]
- 105886354: leukocyte immunoglobulin-like receptor subfamily A member 6 isoform X5 [K06512]
- 105886355: leukocyte immunoglobulin-like receptor subfamily A member 5 [K06512]
- PPP3R2 (105886540): calcineurin subunit B type 2 [K06268]
- PPP3R1 (105887331): calcineurin subunit B type 1 [K06268]

Compounds on the reference map, across all species:
Calcium cation; Diacylglycerol; D-myo-Inositol 1,4,5-trisphosphate; Phosphatidylinositol-3,4,5-trisphosphate

This pathway is B cell receptor signaling pathway - Otolemur garnettii (small-eared galago).
KEGG pathway oga04662
Class: Organismal Systems > Immune system

B cells are an important component of adaptive immunity. They produce and secrete millions of different antibody molecules, each of which recognizes a different (foreign) antigen. The B cell receptor (BCR) is an integral membrane protein complex that is composed of two immunoglobulin (Ig) heavy chains, two Ig light chains and two heterodimers of Ig-alpha and Ig-beta. After BCR ligation by antigen, three main protein tyrosine kinases (PTKs) -the SRC-family kinase LYN, SYK and the TEC-family kinase BTK- are activated. Phosphatidylinositol 3-kinase (PI3K) and phospholipase C-gamma 2 (PLC-gamma 2) are important downstream effectors of BCR signalling. This signalling ultimately results in the expression of immediate early genes that further activate the expression of other genes involved in B cell proliferation, differentiation and Ig production as well as other processes.

Related pathways:
- MAPK signaling pathway; Calcium signaling pathway; NF-kappa B signaling pathway; Ubiquitin mediated proteolysis; PI3K-Akt signaling pathway; Complement and coagulation cascades; Regulation of actin cytoskeleton
